Organism: Galdieria sulphuraria
Source: MapMan bin assignment (Mercator4 X4, Ensembl Plants 39)

Genes assigned to this bin (1):
- Gasu_28370 (exosome complex component RRP41)

MapMan bin: RNA processing > RNA decay > exosome complex > EXO9 core complex > RRP41 component
Identifier: 16.8.1.1.2
Parent bin: RNA processing > RNA decay > exosome complex > EXO9 core complex
